Nutrient uptake > metal homeostasis > iron > iron storage > iron transporter (PIC)
Quercus lobata, MapMan bin assignment (PLAZA 5.0)

Identifier: 25.4.2.4.2
Parent bin: Nutrient uptake > metal homeostasis > iron > iron storage

Genes assigned to this bin (1):
- TIC21 (translocon at inner membrane of chloroplasts 21)
